One subsystem of 54006.4 (emmamglass/ProbioticsAndWomensHealth), a genome-scale metabolic model of Aedoeadaptatus ivorii: 59 reactions and 67 genes.
The model file names no subsystems; reactions are grouped by the subsystem or pathway that their identifiers have in BiGG, VMH, KEGG or MetaCyc, so a group may be only a fragment of its pathway.
Gene identifiers with a prefix, such as piv:NCTC13079_00744, appear to be sequence matches in KEGG and can belong to other species.

1. Deoxyguanosine:orthophosphate ribosyltransferase, EC 2.4.2.1, 2.4.2.4
   Guanine + deoxyribose-1-phosphate -> Deoxyguanosine + Phosphate  (cytosol)
   Genes: piv:NCTC13079_00744

2. dGTP triphosphohydrolase, EC 3.1.5.1
   H2O + dGTP <-> Triphosphate + Deoxyguanosine + H+  (cytosol)
   Genes: piv:NCTC13079_00595

3. Deoxyinosine:orthophosphate ribosyltransferase, EC 2.4.2.1, 2.4.2.4
   HYXN + deoxyribose-1-phosphate -> Deoxyinosine + Phosphate  (cytosol)
   Genes: piv:NCTC13079_00744

4. Adenylate Cyclase, Nucleus, EC 4.6.1.1
   ATP -> PPi + cAMP + H+  (cytosol)
   Genes: arp:NIES39_E02730 or rca:Rcas_3177 or ter:Tery_3412 or aba:Acid345_2395 or bof:FQV39_14725 or pagh:NIES204_15060 or rhl:LPU83_pLPU83d0820 or piv:NCTC13079_00965 or sok:D0B54_20820 or len:LEP3755_10520 or lfs:HFV01_24045 or ccx:COCOR_04000 or lbo:LBWT_16550

5. Guanylate Cyclase, Nucleus, EC 4.6.1.1, 4.6.1.2
   GTP -> cGMP + PPi + H+  (cytosol)
   Genes: arp:NIES39_E02730 or rca:Rcas_3177 or ter:Tery_3412 or aba:Acid345_2395 or bof:FQV39_14725 or pagh:NIES204_15060 or rhl:LPU83_pLPU83d0820 or piv:NCTC13079_00965 or sok:D0B54_20820 or len:LEP3755_10520 or lfs:HFV01_24045 or ccx:COCOR_04000 or lbo:LBWT_16550

6. Sulfate Adenylyltransferase, EC 2.7.7.4
   APS + PPi -> Sulfate + ATP  (cytosol)
   Genes: rpc:RPC_4017 or gbm:Gbem_1629 or nmv:NITMOv2_0338 or chry:CEY12_04180 or pmob:HG718_01310 or brk:CWS35_01960 or palh:B1H58_11565

7. Adenylylsulfate Kinase, EC 2.7.1.25
   ATP + APS <-> 3-phosphoadenylylsulfate + ADP + H+  (cytosol)
   Genes: rpc:RPC_4017 or nmv:NITMOv2_0338 or pmob:HG718_01310 or brk:CWS35_01960

8. GTP:pyruvate 2-O-phosphotransferase, EC 2.7.1.40
   Phosphoenolpyruvate + GDP + H+ <-> Pyruvate + GTP  (cytosol)
   Genes: piv:NCTC13079_01135 or piv:NCTC13079_01385

9. dATP:pyruvate O2-phosphotransferase, EC 2.7.1.40
   Phosphoenolpyruvate + H+ + dGDP <-> dGTP + Pyruvate  (cytosol)
   Genes: piv:NCTC13079_01135 or piv:NCTC13079_01385

10. dATP:pyruvate 2-O-phosphotransferase, EC 2.7.1.40
   dADP + Phosphoenolpyruvate + H+ <-> dATP + Pyruvate  (cytosol)
   Genes: piv:NCTC13079_01135 or piv:NCTC13079_01385

11. 2'-Deoxyguanosine 5'-triphosphate diphosphohydrolase, EC 3.6.1.-, 3.6.1.19
   H2O + dGTP -> PPi + 2 H+ + dGMP  (cytosol)
   Genes: pbq:C3V37_07720 or lyk:FLP23_05690 or piv:NCTC13079_00882

12. Dgmp Phosphotransferase, EC 2.7.4.12, 2.7.4.8
   dGMP + ATP + H+ <-> dGDP + ADP  (cytosol)
   Genes: piv:NCTC13079_00764 or piv:NCTC13079_00403

13. 2'-Deoxyguanosine 5'-diphosphate:oxidized-thioredoxin, EC 1.17.4.1
   GDP + trdrd <-> H2O + dGDP + trdox  (cytosol)
   Genes: piv:NCTC13079_00034

14. 2'-Deoxyadenosine 5'-diphosphate:oxidized-thioredoxin, EC 1.17.4.1
   ADP + trdrd <-> H2O + dADP + trdox  (cytosol)
   Genes: piv:NCTC13079_00034

15. Atp:Damp Phosphotransferase, EC 2.7.4.11, 2.7.4.3
   ATP + H+ + dAMP <-> ADP + dADP  (cytosol)
   Genes: piv:NCTC13079_01230

16. 2'-Deoxyguanosine 5'-monophosphate phosphohydrolase, EC 3.1.3.5
   H2O + dGMP -> Phosphate + Deoxyguanosine  (cytosol)
   Genes: pswu:SY83_03090 or pdh:B9T62_26490 or pchi:PC41400_00725 or mdv:C5Q96_06450 or piv:NCTC13079_00051 or piv:NCTC13079_01067

17. Phosphoribosylaminoimidazole-Succinocarboxamide Synthetase, EC 6.3.2.6
   L-Aspartate + 5'-Phosphoribosyl-4-carboxy-5-aminoimidazole + ATP -> SAICAR + ADP + Phosphate + 2 H+  (cytosol)
   Genes: piv:NCTC13079_01356

18. 3.6.4.9-RXN, EC 3.6.1.15, 3.6.1.3, 3.6.1.5
   H2O + ATP -> ADP + Phosphate + H+  (cytosol)
   Genes: bfx:BC359_08535 or cbv:U729_1694 or arf:AR1Y2_1817 or rmg:Rhom172_2467 or pgv:SL003B_0769 or saf:SULAZ_1426

19. 2'-Deoxyinosine-5'-triphosphate pyrophosphohydrolase, EC 3.6.1.-, 3.6.1.19
   dITP + H2O -> dIMP + PPi + 2 H+  (cytosol)
   Genes: pbq:C3V37_07720 or lyk:FLP23_05690 or piv:NCTC13079_00882

20. XTP pyrophosphohydrolase, EC 3.6.1.-, 3.6.1.19, 3.6.1.66
   XTP + H2O -> XMP + PPi + 2 H+  (cytosol)
   Genes: pbq:C3V37_07720 or lyk:FLP23_05690 or piv:NCTC13079_00882

21. Xanthosine 5'-Phosphate Phosphohydrolase, EC 3.1.3.5
   H2O + XMP -> Phosphate + Xanthosine  (cytosol)
   Genes: pswu:SY83_03090 or pdh:B9T62_26490 or pchi:PC41400_00725 or mdv:C5Q96_06450 or piv:NCTC13079_00051 or piv:NCTC13079_01067

22. IMP dehydrogenase, EC 1.1.1.205
   H2O + NAD + IMP <-> NADH + H+ + XMP  (cytosol)
   Genes: piv:NCTC13079_00758 or atm:ANT_08520

23. Gmp Synthetase, EC 6.3.4.1, 6.3.5.2
   ATP + NH3 + XMP -> PPi + AMP + 3 H+ + GMP  (cytosol)
   Genes: piv:NCTC13079_01560

24. Guanylate Kinase, EC 2.7.4.8
   GMP + ATP + H+ <-> GDP + ADP  (cytosol)
   Genes: piv:NCTC13079_00764 or piv:NCTC13079_00403

25. 5'-AMP nucleotidase, EC 3.1.3.5
   H2O + GMP <-> Phosphate + Guanosine  (cytosol)
   Genes: pswu:SY83_03090 or pdh:B9T62_26490 or pchi:PC41400_00725 or mdv:C5Q96_06450 or piv:NCTC13079_00051 or piv:NCTC13079_01067

26. GMP synthase, EC 6.3.5.2
   H2O + ATP + L-Glutamine + XMP -> PPi + AMP + L-Glutamate + 3 H+ + GMP  (cytosol)
   Genes: piv:NCTC13079_01560

27. GTP diphosphohydrolase (diphosphate-forming), EC 3.6.1.19, 3.6.1.8
   H2O + GTP -> PPi + 2 H+ + GMP  (cytosol)
   Genes: pbq:C3V37_07720 or lyk:FLP23_05690 or piv:NCTC13079_00882

28. Inosine 5'-triphosphate pyrophosphohydrolase, EC 3.6.1.-, 3.6.1.19, 3.6.1.8
   ITP + H2O -> IMP + PPi + 2 H+  (cytosol)
   Genes: pbq:C3V37_07720 or lyk:FLP23_05690 or piv:NCTC13079_00882

29. 5'-AMP nucleotidase, EC 3.1.3.5, 3.1.3.99
   H2O + IMP <-> Phosphate + Inosine  (cytosol)
   Genes: pswu:SY83_03090 or pdh:B9T62_26490 or pchi:PC41400_00725 or mdv:C5Q96_06450 or piv:NCTC13079_00051 or piv:NCTC13079_01067

30. Hypoxanthine Phosphoribosyltransferase, EC 2.4.2.8
   PRPP + HYXN -> PPi + H+ + IMP  (cytosol)
   Genes: piv:NCTC13079_00544 or piv:NCTC13079_01003

31. Diphosphate 5-Phospho-Alpha-D-Ribosyltransferase, EC 2.4.2.22, 2.4.2.7, 2.4.2.8
   PRPP + Guanine -> PPi + H+ + GMP  (cytosol)
   Genes: piv:NCTC13079_00544 or piv:NCTC13079_01508 or syf:Synpcc7942_2454 or piv:NCTC13079_01003

32. Xmp:Pyrophosphate Phosphoribosyltransferase, EC 2.4.2.22, 2.4.2.8
   PRPP + XAN -> PPi + H+ + XMP  (cytosol)
   Genes: piv:NCTC13079_00544 or piv:NCTC13079_01003

33. 2',3'-Cyclic GMP 3'-nucleotidohydrolase, EC 3.1.4.16
   2',3'-Cyclic GMP + H2O <-> Gp + H+  (cytosol)
   Genes: pswu:SY83_03090 or pdh:B9T62_26490 or pchi:PC41400_00725

34. 3'-nucleotidase (GMP), EC 3.1.3.6
   H2O + Gp -> Phosphate + Guanosine  (cytosol)
   Genes: pswu:SY83_03090 or pdh:B9T62_26490 or pchi:PC41400_00725

35. 2',3'-Cyclic AMP 3'-nucleotidohydrolase, EC 3.1.4.16
   2',3'-Cyclic AMP + H2O <-> 3'-AMP + H+  (cytosol)
   Genes: pswu:SY83_03090 or pdh:B9T62_26490 or pchi:PC41400_00725

36. 3'-Adenosine monophosphate phosphohydrolase, EC 3.1.3.6
   H2O + 3'-AMP -> Phosphate + Adenosine  (cytosol)
   Genes: pswu:SY83_03090 or pdh:B9T62_26490 or pchi:PC41400_00725

37. Purine Nucleoside Phosphorylase, EC 2.4.2.1
   Adenosine + Phosphate <-> Adenine + Ribose 1-phosphate  (cytosol)
   Genes: piv:NCTC13079_00744

38. Deoxyadenosine:orthophosphate ribosyltransferase, EC 2.4.2.1
   Adenine + deoxyribose-1-phosphate -> Deoxyadenosine + Phosphate  (cytosol)
   Genes: piv:NCTC13079_00744

39. ADENPRIBOSYLTRAN-RXN, EC 2.4.2.7, 2.4.2.8
   PRPP + Adenine -> PPi + AMP + H+  (cytosol)
   Genes: piv:NCTC13079_00544 or piv:NCTC13079_01508 or syf:Synpcc7942_2454 or piv:NCTC13079_01003

40. Inosine:Phosphate Alpha-D-Ribosyltransferase, EC 2.4.2.1, 2.4.2.15
   HYXN + Ribose 1-phosphate -> Inosine + Phosphate  (cytosol)
   Genes: piv:NCTC13079_00744

41. Xanthosine:Orthophosphate Ribosyltransferase, EC 2.4.2.-, 2.4.2.1
   XAN + Ribose 1-phosphate -> Xanthosine + Phosphate  (cytosol)
   Genes: piv:NCTC13079_00744

42. Purine Nucleoside Phosphorylase, EC 2.4.2.1, 2.4.2.15
   Guanine + Ribose 1-phosphate -> Guanosine + Phosphate  (cytosol)
   Genes: piv:NCTC13079_00744

43. 5'-Nucleotidase, EC 3.1.3.5
   H2O + AMP -> Phosphate + Adenosine  (cytosol)
   Genes: pswu:SY83_03090 or pdh:B9T62_26490 or pchi:PC41400_00725 or mdv:C5Q96_06450 or piv:NCTC13079_00051 or piv:NCTC13079_01067

44. 2'-Deoxyadenosine 5'-monophosphate phosphohydrolase, EC 3.1.3.5
   dAMP + H2O -> Phosphate + Deoxyadenosine  (cytosol)
   Genes: pswu:SY83_03090 or pdh:B9T62_26490 or pchi:PC41400_00725 or mdv:C5Q96_06450 or piv:NCTC13079_00051 or piv:NCTC13079_01067

45. 1-(5'-Phosphoribosyl)-5-Amino-4-Imidazolecarboxamide:Pyrophosphate Phosphoribosyltransferase, EC 2.4.2.7
   5-Amino-4-imidazolecarboxyamide + PRPP -> AICAR + PPi + H+  (cytosol)
   Genes: piv:NCTC13079_01508 or syf:Synpcc7942_2454

46. 10-Formyltetrahydrofolate:5'-phosphoribosyl-5-amino-4-, EC 2.1.2.3
   10-Formyltetrahydrofolate + AICAR <-> FAICAR + Tetrahydrofolate  (cytosol)
   Genes: piv:NCTC13079_01290

47. Phosphoribosylglycinamide Formyltransferase, EC 2.1.2.2
   10-Formyltetrahydrofolate + GAR <-> H+ + Tetrahydrofolate + N-Formyl-GAR  (cytosol)
   Genes: piv:NCTC13079_01291

48. Phosphoribosylformylglycinamidine Synthase, EC 6.3.5.3
   N-Formyl-GAR + H2O + ATP + L-Glutamine -> 5'-Phosphoribosylformylglycinamidine + ADP + Phosphate + L-Glutamate + H+  (cytosol)
   Genes: piv:NCTC13079_01289

49. Phosphoribosylformylglycinamidine Cyclo-Ligase, EC 6.3.3.1
   ATP + 5'-Phosphoribosylformylglycinamidine <-> AIR + ADP + Phosphate + H+  (cytosol)
   Genes: bpro:PMF13cell1_05378 or piv:NCTC13079_01292 or clt:CM240_2724

50. IMP 1,2-hydrolase (decyclizing), EC 2.1.2.3, 3.5.4.10
   FAICAR -> H2O + IMP  (cytosol)
   Genes: piv:NCTC13079_01290

51. Glutamine Ribosylpyrophosphate 5-Phosphate Amidotransferase, EC 2.4.2.14
   H2O + L-Glutamine + PRPP -> 5-Phosphoribosylamine + PPi + L-Glutamate + H+  (cytosol)
   Genes: piv:NCTC13079_01293

52. Gtp Diphosphokinase, EC 2.7.6.5
   ATP + GTP <-> AMP + 2 H+ + Guanosine 5'-triphosphate,3'-diphosphate  (cytosol)
   Genes: bacq:DOE78_09915 or piv:NCTC13079_00851

53. Guanosine-5'-Triphosphate,3'-Diphosphate Pyrophosphatase, EC 3.6.1.11, 3.6.1.40
   Guanosine 5'-triphosphate,3'-diphosphate + H2O -> Guanosine 3',5'-bis(diphosphate) + Phosphate + H+  (cytosol)
   Genes: piv:NCTC13079_00371 or tid:Thein_0147

54. Guanosine-3',5'-bis(diphosphate) 3'-pyrophosphohydrolase, EC 3.1.7.2
   H2O + Guanosine 3',5'-bis(diphosphate) -> PPi + GDP  (cytosol)
   Genes: piv:NCTC13079_00851

55. 5-carboxyamino-1-(5-phospho-D-ribosyl)imidazole carboxymutase, EC 5.4.99.18
   5'-Phosphoribosyl-4-carboxy-5-aminoimidazole -> 5-phosphoribosyl-5-carboxyaminoimidazole + H+  (cytosol)
   Genes: mjh:JH146_0840 or piv:NCTC13079_00759

56. Adp-Ribose Pyrophosphatase, EC 3.6.1.-, 3.6.1.13, 3.6.1.21
   ADPribose + H2O -> AMP + 2 H+ + ribose-5-phosphate  (cytosol)
   Genes: piv:NCTC13079_00743 or mla:Mlab_0185

57. APS:ATP adenylyltransferase, EC 2.7.7.53
   ATP + APS -> AppppA + Sulfate + H+  (cytosol)
   Genes: pfi:PFC_04760

58. ADP:ATP adenylyltransferase, EC 2.7.7.53
   ATP + ADP -> Phosphate + H+ + AppppA  (cytosol)
   Genes: pfi:PFC_04760

59. Adenylokinase, EC 2.7.4.3
   ATP + AMP + H+ <-> 2 ADP  (cytosol)
   Genes: piv:NCTC13079_01230

Subsystem: Purine metabolism